MapMan bin: RNA processing > organelle machinery > RNA modification > C-to-U RNA editing > PPR-type RNA editing factor activities > RNA editing factor (MEF18)
Species: Oryza alta
Database: MapMan bin assignment (PLAZA 5.0)
Identifier: 16.11.3.3.4.13
Parent bin: RNA processing > organelle machinery > RNA modification > C-to-U RNA editing > PPR-type RNA editing factor activities

Genes assigned to this bin (1):
- GWHGAZTO002830
